Hydrogen sulfide biosynthesis in Salibaculum griseiflavum

Class: Sulfur metabolism. Proteins placed by automatic annotation (unreviewed entries).

Sub-pathway: sulfite from sulfate
Step 1 of 3: sulfate adenylyltransferase (EC 2.7.7.4); adenylyl-sulfate kinase (EC 2.7.1.25). Genes: cysC (DFK10_13285, A0A2V1P331), cysC (DFK10_05855, A0A2V1P7G4)
  sulfate + ATP + H(+) = adenosine 5'-phosphosulfate + diphosphate [RHEA:18133]
  adenosine 5'-phosphosulfate + ATP = 3'-phosphoadenylyl sulfate + ADP + H(+) [RHEA:24152]
